Lipoprotein biosynthesis (signal peptide cleavage) in Pontivivens insulae

Class: Protein modification. Proteins placed by automatic annotation (unreviewed entries).

Other members. Genes: lspA (POI8812_00760, A0A2R8A8A2)
